Organism: Pseudonocardia benzenivorans CB1190. Proteins placed by automatic annotation (unreviewed entries).

Sub-pathway: N(2)-acetyl-L-ornithine from L-glutamate
Step 1 of 4: amino-acid N-acetyltransferase (EC 2.3.1.1); glutamate N-acetyltransferase (EC 2.3.1.35). Genes: argJ (Psed_3835, F4CLG2)
  L-glutamate + acetyl-CoA = N-acetyl-L-glutamate + CoA + H(+) [RHEA:24292]
  N(2)-acetyl-L-ornithine + L-glutamate = N-acetyl-L-glutamate + L-ornithine [RHEA:15349]
Step 2 of 4: acetylglutamate kinase (EC 2.7.2.8). Genes: argB (Psed_3834, F4CLG1)
  N-acetyl-L-glutamate + ATP = N-acetyl-L-glutamyl 5-phosphate + ADP [RHEA:14629]
Step 3 of 4: N-acetyl-gamma-glutamyl-phosphate reductase (EC 1.2.1.38). Genes: argC (Psed_3836, F4CLG3)
  N-acetyl-L-glutamate 5-semialdehyde + phosphate + NADP(+) = N-acetyl-L-glutamyl 5-phosphate + NADPH + H(+) [RHEA:21588]
Step 4 of 4: acetylornithine transaminase (EC 2.6.1.11). Genes: argD (Psed_3833, F4CLG0)
  N(2)-acetyl-L-ornithine + 2-oxoglutarate = N-acetyl-L-glutamate 5-semialdehyde + L-glutamate [RHEA:18049]

Sub-pathway: carbamoyl phosphate from bicarbonate
Step 1 of 1: carbamoyl-phosphate synthase (glutamine-hydrolyzing) (EC 6.3.5.5). Genes: carA (Psed_3525, F4CZG7)
  hydrogencarbonate + L-glutamine + 2 ATP + H2O = carbamoyl phosphate + L-glutamate + 2 ADP + phosphate + 2 H(+) [RHEA:18633]
  L-glutamine + H2O = L-glutamate + NH4(+) [RHEA:15889]
Step 1 of 1: carbamoyl-phosphate synthase (glutamine-hydrolyzing) (EC 6.3.5.5); carbamoyl-phosphate synthase (ammonia) (EC 6.3.4.16). Genes: carB (Psed_3524, F4CZG6)
  hydrogencarbonate + L-glutamine + 2 ATP + H2O = carbamoyl phosphate + L-glutamate + 2 ADP + phosphate + 2 H(+) [RHEA:18633]
  hydrogencarbonate + NH4(+) + 2 ATP = carbamoyl phosphate + 2 ADP + phosphate + 2 H(+) [RHEA:18029]

Sub-pathway: L-arginine from L-ornithine and carbamoyl phosphate
Step 2 of 3: argininosuccinate synthase (EC 6.3.4.5). Genes: argG (Psed_3830, F4CLF7)
  L-citrulline + L-aspartate + ATP = 2-(N(omega)-L-arginino)succinate + AMP + diphosphate + H(+) [RHEA:10932]
Step 3 of 3: argininosuccinate lyase (EC 4.3.2.1). Genes: argH (Psed_3829, F4CLF6)
  2-(N(omega)-L-arginino)succinate = fumarate + L-arginine [RHEA:24020]

Not placed at a step:
Other members. Genes: argR (Psed_3831, F4CLF8), Psed_1623 (F4CWV7)

Pathway: L-arginine biosynthesis (amino-acid biosynthesis) in Pseudonocardia benzenivorans CB1190.
